Organism: Sulfurimicrobium lacus. Proteins placed by automatic annotation (unreviewed entries).

Sub-pathway: (S)-tetrahydrodipicolinate from L-aspartate
Step 1 of 4: aspartate kinase (EC 2.7.2.4). Genes: lysC (SKTS_31930, A0A6F8VGS6)
  L-aspartate + ATP = 4-phospho-L-aspartate + ADP [RHEA:23776]
Step 2 of 4: aspartate-semialdehyde dehydrogenase (EC 1.2.1.11). Genes: asd (SKTS_13030, A0A6F8VBC8)
  L-aspartate 4-semialdehyde + phosphate + NADP(+) = 4-phospho-L-aspartate + NADPH + H(+) [RHEA:24284]
Step 3 of 4: 4-hydroxy-tetrahydrodipicolinate synthase (EC 4.3.3.7). Genes: dapA (SKTS_10690, A0A6F8V8L8)
  L-aspartate 4-semialdehyde + pyruvate = (2S,4S)-4-hydroxy-2,3,4,5-tetrahydrodipicolinate + H2O + H(+) [RHEA:34171]
Step 4 of 4: 4-hydroxy-tetrahydrodipicolinate reductase (EC 1.17.1.8). Genes: dapB (SKTS_32140, A0A6F8VF34)
  (S)-2,3,4,5-tetrahydrodipicolinate + NADP(+) + H2O = (2S,4S)-4-hydroxy-2,3,4,5-tetrahydrodipicolinate + NADPH + H(+) [RHEA:35331]
  (S)-2,3,4,5-tetrahydrodipicolinate + NAD(+) + H2O = (2S,4S)-4-hydroxy-2,3,4,5-tetrahydrodipicolinate + NADH + H(+) [RHEA:35323]

Sub-pathway: LL-2,6-diaminopimelate from (S)-tetrahydrodipicolinate (succinylase route)
Step 1 of 3: 2,3,4,5-tetrahydropyridine-2,6-dicarboxylate N-succinyltransferase (EC 2.3.1.117). Genes: dapD (SKTS_21460, A0A6F8VD46)
  (S)-2,3,4,5-tetrahydrodipicolinate + succinyl-CoA + H2O = (S)-2-succinylamino-6-oxoheptanedioate + CoA [RHEA:17325]
Step 3 of 3: succinyl-diaminopimelate desuccinylase (EC 3.5.1.18). Genes: dapE (SKTS_21370, A0A6F8VDL9)
  N-succinyl-(2S,6S)-2,6-diaminopimelate + H2O = (2S,6S)-2,6-diaminopimelate + succinate [RHEA:22608]

Sub-pathway: DL-2,6-diaminopimelate from LL-2,6-diaminopimelate
Step 1 of 1: diaminopimelate epimerase (EC 5.1.1.7). Genes: dapF (SKTS_00780, A0A6F8V898)
  (2S,6S)-2,6-diaminopimelate = meso-2,6-diaminopimelate [RHEA:15393]

Sub-pathway: L-lysine from DL-2,6-diaminopimelate
Step 1 of 1: diaminopimelate decarboxylase (EC 4.1.1.20). Genes: lysA (SKTS_05200, A0A6F8V7J4)
  meso-2,6-diaminopimelate + H(+) = L-lysine + CO2 [RHEA:15101]

Pathway: L-lysine biosynthesis via DAP pathway (amino-acid biosynthesis) in Sulfurimicrobium lacus.
